Organism: Rattus norvegicus (translated from human by orthology)
Evidence: text mining, prediction, high-throughput screens or automatic expansion of pathway diagrams; not curated as such by hand

Text-mined or predicted regulation:
1. Gata3 induces transcription of [this gene product] [ExTRI, GEREDB; PMID 18941217, 19564409]
2. Id1 (DNA-binding protein inhibitor ID-1) induces transcription of [this gene product] [ExTRI; PMID 19564409]
3. Runx1 induces transcription of [this gene product] [ExTRI; PMID 18941217]
4. Tcf3 induces transcription of [this gene product] [ExTRI; PMID 16990763]
5. Transcription factors without a cited paper, each regulates transcription of [this gene product]: A0A8I5ZMQ8, Egr1, Ets1, Hnf4a, Mitf, Prdm14, Tfap2c [PAZAR, DoRothEA confidence D]; A0A8I6AKC1, A6HIJ2, Bach2, Bcl11a, Bcl6, Ebf1, Pax5 [ReMap, DoRothEA confidence D]; E2f2 [RegNetwork, TRED, DoRothEA confidence D]

Target: A0A8I6A4D7
Identifier: A0A8I6A4D7